MapMan bin: Amino acid metabolism > biosynthesis > aspartate family > asparagine > glutamine-dependent asparagine synthetase
Species: Miscanthus sinensis
Database: MapMan bin assignment (PLAZA 5.0)
Identifier: 4.1.2.1.1
Parent bin: Amino acid metabolism > biosynthesis > aspartate family > asparagine

Genes assigned to this bin (6):
- Misin01G382700
- Misin02G380200
- Misin14G007100
- Misin15G039700
- Misin18G117100
- Misin19G116200
